beta-Lactam resistance - Pukyongiella litopenaei
KEGG pathway thas01501
Organism: Pukyongiella litopenaei (Prokaryotes > Bacteria > Alphaproteobacteria > Pukyongiella)
The steps and any description are KEGG's general ones. This genome's genes are matched to them by orthology.
Class: Human Diseases > Drug resistance: antimicrobial

The beta-lactam antibiotics are the most widely used group of antibiotics, which exert their effect by interfering with the structural crosslinking of peptidoglycans in bacterial cell walls. Over the past decades, a rapid increase in the number of beta-lactam-resistant clinical isolates is observed. Bacterial resistance to beta-lactam antibiotics can be achieved by any of the following strategies: producing inactivating enzymes called beta-lactamases, altering the beta-lactam targets of penicillin-binding proteins (PBPs), reducing transport of beta-lactams into the periplasmic space via changes in porins, and using the mechanisms for exclusion of beta-lactams by way of efflux pumps. Resistance may result from intrinsic properties of organisms, through gene mutations, and through plasmid- and transposon-specified genes.

[Interactions and regulation (reference wiring, genes placed by orthology)]
* C6Y53_11820 [ompU] activates beta-Lactam antibiotics.
* beta-Lactam antibiotics inhibits C6Y53_16175 [mrcA], mrdA, C6Y53_02780 [ftsI] and the complex of C6Y53_10690 [acrB]/C6Y53_11475 [acrB]/C6Y53_15225 [acrB] + C6Y53_10685 [acrA]/C6Y53_11470 [acrA]/C6Y53_15230 [acrA] + C6Y53_02460 [tolC].
* beta-Lactam antibiotics indirectly activates C6Y53_20970 [oppD].
* C6Y53_20970 [oppD] indirectly activates C6Y53_16340 [nagZ].

[Genes]
* C6Y53_11820: porin [K08720]
* C6Y53_16340: glycoside hydrolase family 3 protein [K01207; EC 3.2.1.52]
* C6Y53_20970: ABC transporter ATP-binding protein [K15583]
* C6Y53_10685: efflux RND transporter periplasmic adaptor subunit [K03585]
* C6Y53_11470: efflux RND transporter periplasmic adaptor subunit [K03585]
* C6Y53_15230: efflux RND transporter periplasmic adaptor subunit [K03585]
* C6Y53_10690: efflux RND transporter permease subunit [K18138]
* C6Y53_11475: efflux RND transporter permease subunit [K18138]
* C6Y53_15225: efflux RND transporter permease subunit [K18138]
* C6Y53_02460: TolC family outer membrane protein [K12340]
* C6Y53_16175: PBP1A family penicillin-binding protein [K05366; EC 2.4.99.28, 3.4.16.4]
* mrdA (C6Y53_07880): penicillin-binding protein 2 [K05515; EC 3.4.16.4]
* C6Y53_02780: penicillin-binding protein 2 [K03587; EC 3.4.16.4]
